16bestgem Fragilariopsis cylindrus: coenzyme A biosynthesis I (prokaryotic)
Organism: Fragilariopsis cylindrus
4 reactions and 13 genes.

- (R)-4'-phosphopantothenate + L-cysteine + CTP => (R)-4'-phosphopantothenoyl-L-cysteine + diphosphate + CMP + H+ in the cytosol. phosphopantothenate-cysteine ligase, encoded by FRACYDRAFT_162082.
- H+ + (R)-4'-phosphopantothenoyl-L-cysteine => 4'-phosphopantetheine + CO2 in the cytosol. N-[(R)-4'-Phosphopantothenoyl]-L-cysteine carboxy-lyase, encoded by (FRACYDRAFT_259982) or (FRACYDRAFT_259458) or (FRACYDRAFT_186978) or (FRACYDRAFT_157897) or (FRACYDRAFT_246433).
- H+ + 4'-phosphopantetheine + ATP => 3'-dephospho-CoA + diphosphate in the cytosol. ATP:pantetheine-4'-phosphate adenylyltransferase, encoded by (FRACYDRAFT_163909) or (FRACYDRAFT_226979) or (FRACYDRAFT_253243) or (FRACYDRAFT_261631).
- 3'-dephospho-CoA + ATP => coenzyme A + ADP + H+ in the cytosol. ATP:dephospho-CoA 3'-phosphotransferase, encoded by (FRACYDRAFT_253243) or (FRACYDRAFT_163909) or (FRACYDRAFT_179801) or (FRACYDRAFT_250948) or (FRACYDRAFT_142899) or (FRACYDRAFT_163909 and FRACYDRAFT_142899).